Ergosterol biosynthesis in Fonsecaea monophora

Class: Steroid metabolism. Proteins placed by automatic annotation (unreviewed entries).

Other members. Genes: AYO21_10099 (A0A177EUK2)
